One subsystem of EMBL GEMs Porphyromonas macacae DSM 20710 JCM 13914, a genome-scale metabolic model of Porphyromonas macacae DSM 20710 JCM 13914: 4 reactions and 3 genes.
The model file names no subsystems; reactions are grouped by the subsystem or pathway that their identifiers have in BiGG, VMH, KEGG or MetaCyc, so a group may be only a fragment of its pathway.

1. Histidase r, EC 4.3.1.3
   L-Histidine -> Ammonium + Urocanate  (cytosol)
   Genes: WP_018360611.1

2. Urocanase, EC 4.2.1.49
   H2O + Urocanate -> 4-Imidazolone-5-propanoate  (cytosol)
   Genes: WP_018360606.1

3. N-Formyl-L-glutamate amidohydrolase, EC 3.5.1.68
   H2O + N-Formyl-L-glutamate -> Formate + L-Glutamate + 2 H+  (cytosol)

4. Phosphoribosylpyrophosphate synthetase, EC 2.7.6.1
   ATP + Alpha-D-Ribose 5-phosphate <-> AMP + H+ + 5-Phospho-alpha-D-ribose 1-diphosphate  (cytosol)
   Genes: WP_025079374.1

Genes: WP_018360611.1, WP_025079374.1, WP_018360606.1

Subsystem: Histidine metabolism